# SIX6OS1
Organism: Homo sapiens
Evidence: text mining, prediction, high-throughput screens or automatic expansion of pathway diagrams; not curated as such by hand
Identifier: Q8N1H7
Protein name: Protein SIX6OS1

Text-mined or predicted regulation:
- Transcription factors without a cited paper, each regulates transcription of SIX6OS1: CTCF, E2F1, FOXA1 [PAZAR, DoRothEA confidence D]

Intercellular roles and location: intracellular